A KEGG organism pathway
Organism: Odobenus rosmarus divergens (Pacific walrus) (Eukaryotes > Animals > Mammals > Carnivora)
Genes are placed on KEGG's reference pathway by orthology. The organism may not use every step.

[Interactions and regulation (reference wiring, genes placed by orthology)]
- GRM7 activates GNAI1 group (GNAI1, GNAI3, GNAI2, GNAO1, GNB1, GNB2, GNB3, GNB4, GNB5, GNG2, GNG3, GNG4, GNG5, GNG7, GNG8, GNG10, GNG11, GNG12, GNG13, GNGT1, GNGT2, 101379027 [GNG12], 101368814 [GNG12]).
- GNAI1 group activates KCNJ3.
- GNAI1 group inhibits ADCY1 group (ADCY1, ADCY2, ADCY3, ADCY4, ADCY5, ADCY6, ADCY7, ADCY8, ADCY9) and CACNA1A.
- ADCY1 group activates 3',5'-Cyclic AMP.
- 3',5'-Cyclic AMP activates PRKACB/PRKACA.
- KCNJ3 inhibits CACNA1A.
- LZTS3 binds SHANK1/SHANK3/SHANK2.
- SHANK1/SHANK3/SHANK2 binds HOMER2/HOMER1/HOMER3.
- HOMER2/HOMER1/HOMER3 binds HOMER2/HOMER1/HOMER3.
- HOMER2/HOMER1/HOMER3 binds 101372426 [GRM5].
- 101372426 [GRM5] activates GRIN1 group (GRIN1, GRIN2A, GRIN2B, GRIN2C, GRIN2D, GRIN3A, GRIN3B), TRPC1, GNAQ and GNAS/105757053 [GNAS].
- 101372426 [GRM5] binds HOMER2/HOMER1/HOMER3.
- 101372426 [GRM5] binds NCDN.
- GRIN1 group binds DLG4.
- DLG4 binds DLGAP1.
- DLGAP1 binds SHANK1/SHANK3/SHANK2.
- GNAS/105757053 [GNAS] activates ADCY1 group.
- ADCY1 group activates L-Glutamine.
- L-Glutamine activates PRKACB/PRKACA.
- GNAQ activates PLCB2 group (PLCB2, PLCB3, PLCB4, PLCB1).
- PLCB2 group activates D-myo-Inositol 1,4,5-trisphosphate and Diacylglycerol.
- Diacylglycerol activates PRKCA/PRKCB/PRKCG.
- PRKCA/PRKCB/PRKCG activates PLA2G4F group (PLA2G4F, PLA2G4D, PLA2G4A, PLA2G4B, PLA2G4E), PLD2/PLD1 and MAPK1/MAPK3.
- D-myo-Inositol 1,4,5-trisphosphate activates ITPR1/ITPR2/ITPR3.
- HOMER2/HOMER1/HOMER3 binds ITPR1/ITPR2/ITPR3.
- PPP3CA group (PPP3CA, PPP3CB, PPP3CC, PPP3R1, PPP3R2) activates 101372426 [GRM5].
- L-Glutamate activates 101372426 [GRM5], GRM3, GRM4/GRM8, GRM2/GRM3, GRIK1 group (GRIK1, GRIK2, GRIK3, GRIK4, GRIK5), GRIA1 group (GRIA1, GRIA2, GRIA3, GRIA4), GRIN1 group, GRM4/GRM6 and GRM7/GRM8.
- GRM2/GRM3 activates GNAI1 group and GRK2/GRK3.
- GRM4/GRM8 activates GNAI1 group.
- GRM2/GRM3 activates GNAI3 group (GNAI1, GNAI3, GNAI2, GNAO1).
- GNAI3 group inhibits ADCY1 group.
- GRM7/GRM8 activates GNAI3 group.
- GRM4/GRM6 activates GNAI3 group.
- Calcium cation activates PRKCA/PRKCB/PRKCG.

[Genes]
- SLC38A1 (101375244): sodium-coupled neutral amino acid transporter 1 [K14990]
- SLC38A2 (101374755): sodium-coupled neutral amino acid transporter 2 isoform X1 [K14207]
- GLS (101378308): glutaminase kidney isoform, mitochondrial isoform X1 [K01425; EC 3.5.1.2]
- GLS2 (101370122): glutaminase liver isoform, mitochondrial isoform X1 [K01425; EC 3.5.1.2]
- SLC17A7 (101382839): vesicular glutamate transporter 1 [K12302]
- SLC17A6 (101363056): vesicular glutamate transporter 2 [K12302]
- SLC17A8 (101378355): vesicular glutamate transporter 3 isoform X1 [K12302]
- GRIK1 (101372243): glutamate receptor ionotropic, kainate 1 isoform X1 [K05201]
- GRIK2 (101375592): glutamate receptor ionotropic, kainate 2 isoform X1 [K05202]
- GRIK3 (101377404): glutamate receptor ionotropic, kainate 3 [K05203]
- GRIK4 (101367348): glutamate receptor ionotropic, kainate 4 [K05204]
- GRIK5 (101376645): glutamate receptor ionotropic, kainate 5 isoform X2 [K05205]
- GRIA1 (101371613): LOW QUALITY PROTEIN: glutamate receptor 1 [K05197]
- GRIA2 (101377360): glutamate receptor 2 isoform X1 [K05198]
- GRIA3 (101365795): glutamate receptor 3 isoform X1 [K05199]
- GRIA4 (101381613): glutamate receptor 4 isoform X1 [K05200]
- GRIN1 (101368224): glutamate receptor ionotropic, NMDA 1 isoform X1 [K05208]
- GRIN2A (101378928): glutamate receptor ionotropic, NMDA 2A [K05209]
- GRIN2B (101365544): glutamate receptor ionotropic, NMDA 2B [K05210]
- GRIN2C (101369978): glutamate receptor ionotropic, NMDA 2C [K05211]
- GRIN2D (101383267): glutamate receptor ionotropic, NMDA 2D [K05212]
- GRIN3A (101368398): glutamate receptor ionotropic, NMDA 3A [K05213]
- GRIN3B (101374464): glutamate receptor ionotropic, NMDA 3B [K05214]
- PPP3CA (101363063): serine/threonine-protein phosphatase 2B catalytic subunit alpha isoform isoform X1 [K04348; EC 3.1.3.16]
- PPP3CB (101363831): serine/threonine-protein phosphatase 2B catalytic subunit beta isoform isoform X2 [K04348; EC 3.1.3.16]
- PPP3CC (101385000): serine/threonine-protein phosphatase 2B catalytic subunit gamma isoform isoform X2 [K04348; EC 3.1.3.16]
- PPP3R1 (101386271): calcineurin subunit B type 1 isoform X1 [K06268]
- PPP3R2 (101368686): calcineurin subunit B type 2 [K06268]
- DLG4 (101375926): disks large homolog 4 isoform X2 [K11828]
- DLGAP1 (101377350): disks large-associated protein 1 isoform X1 [K15008]
- SHANK1 (101374247): SH3 and multiple ankyrin repeat domains protein 1 [K15009]
- SHANK3 (101377429): SH3 and multiple ankyrin repeat domains protein 3 [K15009]
- SHANK2 (101368574): SH3 and multiple ankyrin repeat domains protein 2 [K15009]
- LZTS3 (101362608): leucine zipper putative tumor suppressor 3 isoform X1 [K26472]
- TRPC1 (101371176): short transient receptor potential channel 1 isoform X1 [K04964]
- 101372426: metabotropic glutamate receptor 5 [K04604]
- HOMER2 (101365183): homer protein homolog 2 isoform X1 [K15010]
- HOMER1 (101376928): homer protein homolog 1 isoform X1 [K15010]
- HOMER3 (101382161): homer protein homolog 3 isoform X1 [K15010]
- GNAQ (101384596): guanine nucleotide-binding protein G(q) subunit alpha [K04634]
- PLCB2 (101379806): 1-phosphatidylinositol 4,5-bisphosphate phosphodiesterase beta-2 [K05858; EC 3.1.4.11]
- PLCB3 (101375710): 1-phosphatidylinositol 4,5-bisphosphate phosphodiesterase beta-3 isoform X1 [K05858; EC 3.1.4.11]
- PLCB4 (101386162): 1-phosphatidylinositol 4,5-bisphosphate phosphodiesterase beta-4 isoform X2 [K05858; EC 3.1.4.11]
- PLCB1 (101386750): 1-phosphatidylinositol 4,5-bisphosphate phosphodiesterase beta-1 isoform X1 [K05858; EC 3.1.4.11]
- PRKCA (101386060): protein kinase C alpha type [K02677; EC 2.7.11.13]
- PRKCB (101380879): protein kinase C beta type isoform X1 [K19662; EC 2.7.11.13]
- PRKCG (101363254): protein kinase C gamma type isoform X1 [K19663; EC 2.7.11.13]
- ITPR1 (101367743): inositol 1,4,5-trisphosphate receptor type 1 isoform X1 [K04958]
- ITPR2 (101377380): inositol 1,4,5-trisphosphate receptor type 2 [K04959]
- ITPR3 (101380808): inositol 1,4,5-trisphosphate receptor type 3 isoform X2 [K04960]
- PLA2G4F (101377203): cytosolic phospholipase A2 zeta [K16342; EC 3.1.1.4]
- PLA2G4D (101377493): cytosolic phospholipase A2 delta [K16342; EC 3.1.1.4]
- PLA2G4A (101374803): cytosolic phospholipase A2 isoform X1 [K16342; EC 3.1.1.4]
- PLA2G4B (101362322): cytosolic phospholipase A2 beta [K16342; EC 3.1.1.4]
- PLA2G4E (101386671): cytosolic phospholipase A2 epsilon [K16342; EC 3.1.1.4]
- PLD2 (101383564): phospholipase D2 isoform X1 [K01115; EC 3.1.4.4]
- PLD1 (101369263): phospholipase D1 isoform X1 [K01115; EC 3.1.4.4]
- MAPK1 (101372573): mitogen-activated protein kinase 1 isoform X1 [K04371; EC 2.7.11.24]
- MAPK3 (101382213): mitogen-activated protein kinase 3 isoform X1 [K04371; EC 2.7.11.24]
- GNAS (101364060): guanine nucleotide-binding protein G(s) subunit alpha isoforms XLas isoform X1 [K04632]
- 105757053: neuroendocrine secretory protein 55 [K04632]
- ADCY1 (101379158): adenylate cyclase type 1 [K08041; EC 4.6.1.1]
- ADCY2 (101365382): adenylate cyclase type 2 [K08042; EC 4.6.1.1]
- ADCY3 (101368682): adenylate cyclase type 3 [K08043; EC 4.6.1.1]
- ADCY4 (101374313): adenylate cyclase type 4 [K08044; EC 4.6.1.1]
- ADCY5 (101380824): adenylate cyclase type 5 [K08045; EC 4.6.1.1]
- ADCY6 (101373816): adenylate cyclase type 6 isoform X1 [K08046; EC 4.6.1.1]
- ADCY7 (101377421): adenylate cyclase type 7 [K08047; EC 4.6.1.1]
- ADCY8 (101370350): adenylate cyclase type 8 isoform X1 [K08048; EC 4.6.1.1]
- ADCY9 (101364108): adenylate cyclase type 9 [K08049; EC 4.6.1.1]
- PRKACB (101367408): cAMP-dependent protein kinase catalytic subunit beta [K04345; EC 2.7.11.11]
- PRKACA (101383001): cAMP-dependent protein kinase catalytic subunit alpha isoform X1 [K04345; EC 2.7.11.11]
- NCDN (101385691): neurochondrin isoform X1 [K27819]
- GRM2 (101376087): metabotropic glutamate receptor 2 isoform X1 [K04605]
- GRM3 (101366239): metabotropic glutamate receptor 3 [K04606]
- GRM4 (101381961): metabotropic glutamate receptor 4 isoform X1 [K04607]
- GRM6 (101381223): metabotropic glutamate receptor 6 [K04608]
- GRM7 (101371932): metabotropic glutamate receptor 7 isoform X1 [K04609]
- GRM8 (101366084): metabotropic glutamate receptor 8 isoform X1 [K04610]
- GNAI1 (101376186): guanine nucleotide-binding protein G(i) subunit alpha-1 isoform X1 [K04630]
- GNAI3 (101367568): guanine nucleotide-binding protein G(k) subunit alpha [K04630]
- GNAI2 (101367936): guanine nucleotide-binding protein G(i) subunit alpha-2 isoform X1 [K04630]
- GNAO1 (101376297): guanine nucleotide-binding protein G(o) subunit alpha isoform X1 [K04534]
- GNB1 (101381482): guanine nucleotide-binding protein G(I)/G(S)/G(T) subunit beta-1 isoform X1 [K04536]
- GNB2 (101378633): guanine nucleotide-binding protein G(I)/G(S)/G(T) subunit beta-2 isoform X1 [K04537]
- GNB3 (101371845): guanine nucleotide-binding protein G(I)/G(S)/G(T) subunit beta-3 [K07825]
- GNB4 (101369300): guanine nucleotide-binding protein subunit beta-4 [K04538]
- GNB5 (101362117): guanine nucleotide-binding protein subunit beta-5 isoform X1 [K04539]
- GNG2 (101366315): guanine nucleotide-binding protein G(I)/G(S)/G(O) subunit gamma-2 [K07826]
- GNG3 (101376879): guanine nucleotide-binding protein G(I)/G(S)/G(O) subunit gamma-3 [K04540]
- GNG4 (101369684): guanine nucleotide-binding protein G(I)/G(S)/G(O) subunit gamma-4 [K04541]
- GNG5 (101365462): guanine nucleotide-binding protein G(I)/G(S)/G(O) subunit gamma-5 [K04542]
- GNG7 (101363588): guanine nucleotide-binding protein G(I)/G(S)/G(O) subunit gamma-7 [K04543]
- GNG8 (101371482): guanine nucleotide-binding protein G(I)/G(S)/G(O) subunit gamma-8 [K04544]
- GNG10 (101370001): guanine nucleotide-binding protein G(I)/G(S)/G(O) subunit gamma-10 [K04545]
- GNG11 (101375712): guanine nucleotide-binding protein G(I)/G(S)/G(O) subunit gamma-11 [K04546]
- 101379027: guanine nucleotide-binding protein G(I)\/G(S)\/G(O) subunit gamma-12 [K04347]
- GNG12 (101374080): guanine nucleotide-binding protein G(I)/G(S)/G(O) subunit gamma-12 [K04347]
- 101368814: guanine nucleotide-binding protein G(I)\/G(S)\/G(O) subunit gamma-7-like [K04347]
- GNG13 (101382152): guanine nucleotide-binding protein G(I)/G(S)/G(O) subunit gamma-13 [K04547]
- GNGT1 (101375999): guanine nucleotide-binding protein G(T) subunit gamma-T1 isoform X1 [K04548]
- GNGT2 (101386155): guanine nucleotide-binding protein G(I)/G(S)/G(O) subunit gamma-T2 [K04549]
- GRK2 (101384757): beta-adrenergic receptor kinase 1 [K00910; EC 2.7.11.15]
- GRK3 (101385645): beta-adrenergic receptor kinase 2 [K00910; EC 2.7.11.15]
- KCNJ3 (101383826): G protein-activated inward rectifier potassium channel 1 isoform X1 [K04997]
- CACNA1A (101378448): voltage-dependent P/Q-type calcium channel subunit alpha-1A isoform X1 [K04344]
- SLC1A2 (101370525): excitatory amino acid transporter 2 isoform X1 [K05613]
- SLC1A7 (101367444): excitatory amino acid transporter 5 isoform X1 [K05618]
- SLC1A1 (101376747): excitatory amino acid transporter 3 [K05612]
- SLC1A6 (101371717): excitatory amino acid transporter 4 isoform X1 [K05617]
- CACNA1C (101365624): voltage-dependent L-type calcium channel subunit alpha-1C isoform X1 [K04850]
- CACNA1D (101383514): voltage-dependent L-type calcium channel subunit alpha-1D isoform X1 [K04851]
- SLC1A3 (101381668): excitatory amino acid transporter 1 isoform X1 [K05614]
- GLUL (101380662): glutamine synthetase isoform X1 [K01915; EC 6.3.1.2]
- SLC38A3 (101367647): sodium-coupled neutral amino acid transporter 3 [K13576]

[Compounds on the reference map, across all species]
L-Glutamate; L-Glutamine; Calcium cation; Diacylglycerol; Potassium cation; 3',5'-Cyclic AMP; D-myo-Inositol 1,4,5-trisphosphate; Sodium cation

The pathway described above: Glutamatergic synapse - Odobenus rosmarus divergens (Pacific walrus)
KEGG pathway oro04724
Class: Organismal Systems > Nervous system

Glutamate is the major excitatory neurotransmitter in the mammalian central nervous system(CNS). Glutamate is packaged into synaptic vesicles in the presynaptic terminal. Once released into the synaptic cleft, glutamate acts on postsynaptic ionotropic glutamate receptors (iGluRs) to mediate fast excitatory synaptic transmission. Glutamate can also act on metabotropic glutamate receptors (mGluRs) and exert a variety of modulatory effects through their coupling to G proteins and the subsequent recruitment of second messenger systems. Presynaptically localized Group II and Group III mGluRs are thought to represent the classical inhibitory autoreceptor mechanism that suppresses excess glutamate release. After its action on these receptors, glutamate can be removed from the synaptic cleft by EAATs located either on the presynaptic terminal, neighboring glial cells, or the postsynaptic neuron. In glia, glutamate is converted to glutamine, which is then transported back to the presynaptic terminal and converted back to glutamate.

[Related pathways]
- Citrate cycle (TCA cycle); Calcium signaling pathway; Long-term potentiation; Synaptic vesicle cycle; Long-term depression
